Organism: Litoreibacter meonggei. Proteins placed by automatic annotation (unreviewed entries).

Sub-pathway: sulfite from sulfate
Step 1 of 3: sulfate adenylyltransferase (EC 2.7.7.4); adenylyl-sulfate kinase (EC 2.7.1.25). Genes: cysC (BCF46_1543, A0A497X448)
  sulfate + ATP + H(+) = adenosine 5'-phosphosulfate + diphosphate [RHEA:18133]
  adenosine 5'-phosphosulfate + ATP = 3'-phosphoadenylyl sulfate + ADP + H(+) [RHEA:24152]

Pathway: hydrogen sulfide biosynthesis (sulfur metabolism) in Litoreibacter meonggei.
